Hexose metabolism in Paraphotobacterium marinum

Class: Carbohydrate metabolism. Proteins placed by automatic annotation (unreviewed entries).

Member: aldose 1-epimerase (EC 5.1.3.3). Genes: galM (CF386_11660, A0A220VHG7)
  alpha-D-glucose = beta-D-glucose [RHEA:10264]
